A KEGG organism pathway
Organism: Zhongshania aliphaticivorans (Prokaryotes > Bacteria > other Gammaproteobacteria > Zhongshania)
The steps and any description are KEGG's general ones. This genome's genes are matched to them by orthology.
Only part of this genome's gene assignments is listed here.

Genes
AZF00_08310: isocitrate dehydrogenase (NADP(+)) [K00031; EC 1.1.1.42]
AZF00_12155: hydroxymethylglutaryl-CoA lyase [K01640; EC 4.1.3.4]
AZF00_02655: CoA-transferase [K01796; EC 5.1.99.4]
AZF00_12275: carnitine dehydratase [K01796; EC 5.1.99.4]
AZF00_13100: carnitine dehydratase [K01796; EC 5.1.99.4]
AZF00_01725: AMP-binding protein [K01897; EC 6.2.1.3]
AZF00_07610: long-chain fatty acid--CoA ligase [K01897; EC 6.2.1.3]
AZF00_17455: AMP-dependent synthetase [K01897; EC 6.2.1.3]
AZF00_18065: hypothetical protein [K01897; EC 6.2.1.3]
AZF00_15435: superoxide dismutase [K04564; EC 1.15.1.1]
AZF00_08580: hypothetical protein [K04565; EC 1.15.1.1]
AZF00_10405: dehydrogenase [K13356; EC 1.2.1.84]

This pathway is Peroxisome - Zhongshania aliphaticivorans.
KEGG pathway zal04146
Class: Cellular Processes > Transport and catabolism
